AMP biosynthesis via de novo pathway in Pollutimonas bauzanensis

Class: Purine metabolism. Proteins placed by automatic annotation (unreviewed entries).

Sub-pathway: AMP from IMP
Step 1 of 2: adenylosuccinate synthase (EC 6.3.4.4). Genes: purA (SAMN04488135_101371, A0A1M5MZQ1)
  IMP + L-aspartate + GTP = N(6)-(1,2-dicarboxyethyl)-AMP + GDP + phosphate + 2 H(+) [RHEA:15753]
Step 2 of 2: adenylosuccinate lyase (EC 4.3.2.2). Genes: SAMN04488135_101565 (A0A1M5NNM7)
  N(6)-(1,2-dicarboxyethyl)-AMP = fumarate + AMP [RHEA:16853]
  (2S)-2-[5-amino-1-(5-phospho-beta-D-ribosyl)imidazole-4-carboxamido]succinate = 5-amino-1-(5-phospho-beta-D-ribosyl)imidazole-4-carboxamide + fumarate [RHEA:23920]
